Pathway: Carbon fixation pathways in prokaryotes - Shewanella litorisediminis
KEGG pathway slit00720
Organism: Shewanella litorisediminis (Prokaryotes > Bacteria > other Gammaproteobacteria > Shewanella)
Projected from a reference pathway through KEGG orthologs, so not all of it need apply to this organism.
Class: Metabolism > Energy metabolism

Phosphate acetyltransferase-acetate kinase pathway, acetyl-CoA => acetate (module M00579, complete in this genome):
(1) Acetyl-CoA <=> Acetyl phosphate. Acetyl-CoA + Orthophosphate <=> CoA + Acetyl phosphate (R00230, EC 2.3.1.8). Catalysed by phosphate acetyltransferase: pta (JQC75_07340).
(2) Acetyl phosphate <=> Acetate. ATP + Acetate <=> ADP + Acetyl phosphate (R00315, EC 2.7.2.1). Catalysed by acetate kinase: JQC75_07345.

Reductive citrate cycle (Arnon-Buchanan cycle) (module M00173, partly present):
(1) Acetyl-CoA => Pyruvate. Reaction R01196 or R10866. No gene is listed for this step.
(2) Pyruvate => Phosphoenolpyruvate. ATP + Pyruvate + H2O <=> AMP + Phosphoenolpyruvate + Orthophosphate (R00199, EC 2.7.9.2). Catalysed by pyruvate, water dikinase: ppsA (JQC75_10590).
(3) Phosphoenolpyruvate => Oxaloacetate. Orthophosphate + Oxaloacetate <=> H2O + Phosphoenolpyruvate + CO2 (R00345, EC 4.1.1.31). Catalysed by phosphoenolpyruvate carboxylase: ppc (JQC75_01270).
(4) Oxaloacetate => (S)-Malate. (S)-Malate + NAD+ <=> Oxaloacetate + NADH + H+ (R00342, EC 1.1.1.37). Catalysed by malate dehydrogenase: mdh (JQC75_03125).
(5) (S)-Malate <=> Fumarate. (S)-Malate <=> Fumarate + H2O (R01082, EC 4.2.1.2). Catalysed by fumarate hydratase, class I: JQC75_08425; fumarate hydratase, class II: JQC75_03875.
(6) Fumarate <=> Succinate. Quinone + Succinate <=> Hydroquinone + Fumarate (R02164, EC 1.3.5.1). Catalysed by succinate dehydrogenase flavoprotein subunit: JQC75_16480; succinate dehydrogenase flavoprotein subunit: sdhA (JQC75_06995); succinate dehydrogenase iron-sulfur subunit: JQC75_07000; succinate dehydrogenase cytochrome b subunit: sdhC (JQC75_06985); succinate dehydrogenase membrane anchor subunit: sdhD (JQC75_06990); succinate dehydrogenase iron-sulfur subunit: JQC75_16475; succinate dehydrogenase subunit C: JQC75_16490, JQC75_16485.
(7) Succinate => Succinyl-CoA. ATP + Succinate + CoA <=> ADP + Orthophosphate + Succinyl-CoA (R00405, EC 6.2.1.5). Catalysed by succinyl-CoA synthetase alpha subunit: sucD (JQC75_07020); succinyl-CoA synthetase beta subunit: sucC (JQC75_07015).
(8) Succinyl-CoA => 2-Oxoglutarate. Reaction R01197. No gene is listed for this step.
(9) 2-Oxoglutarate => Isocitrate. Isocitrate + NADP+ <=> 2-Oxoglutarate + CO2 + NADPH + H+ (R00267, EC 1.1.1.42). Catalysed by isocitrate dehydrogenase: JQC75_10525.
(10) Isocitrate => cis-Aconitate. Isocitrate <=> cis-Aconitate + H2O (R01900, EC 4.2.1.3). Catalysed by aconitate hydratase 2 / 2-methylisocitrate dehydratase: acnB (JQC75_01850).
(11) cis-Aconitate => Citrate. Citrate <=> cis-Aconitate + H2O (R01325, EC 4.2.1.3). Catalysed by aconitate hydratase 2 / 2-methylisocitrate dehydratase: acnB.
(12) Citrate => (3S)-Citryl-CoA. Reaction R01322. No gene is listed for this step.
(13) (3S)-Citryl-CoA => Oxaloacetate + Acetyl-CoA. Reaction R00354. No gene is listed for this step.

Further reactions:
Acetyl-CoA => Malonyl-CoA. ATP + Acetyl-CoA + HCO3- <=> ADP + Orthophosphate + Malonyl-CoA (R00742, EC 6.4.1.2). Catalysed by acetyl-CoA carboxylase, biotin carboxylase subunit: JQC75_16360; acetyl-CoA carboxylase biotin carboxyl carrier protein: JQC75_16355.
Acetoacetyl-CoA => Acetyl-CoA. 2 Acetyl-CoA <=> CoA + Acetoacetyl-CoA (R00238, EC 2.3.1.9). Catalysed by acetyl-CoA C-acetyltransferase: JQC75_06750.
Formate + Tetrahydrofolate => 10-Formyltetrahydrofolate. Tetrahydrofolate + Formate + ATP <=> ADP + Orthophosphate + 10-Formyltetrahydrofolate (R00943, EC 6.3.4.3). Catalysed by formate--tetrahydrofolate ligase: JQC75_16115.
10-Formyltetrahydrofolate => 5,10-Methenyltetrahydrofolate. 5,10-Methenyltetrahydrofolate + H2O <=> 10-Formyltetrahydrofolate + H+ (R01655, EC 3.5.4.9). Catalysed by methylenetetrahydrofolate dehydrogenase (NADP+) / methenyltetrahydrofolate cyclohydrolase: folD (JQC75_06005).
5,10-Methenyltetrahydrofolate => 5,10-Methylenetetrahydrofolate. 5,10-Methylenetetrahydrofolate + NADP+ <=> 5,10-Methenyltetrahydrofolate + NADPH (R01220, EC 1.5.1.5). Catalysed by methylenetetrahydrofolate dehydrogenase (NADP+) / methenyltetrahydrofolate cyclohydrolase: folD.
5,10-Methylenetetrahydrofolate => 5-Methyltetrahydrofolate. 5-Methyltetrahydrofolate + NAD+ <=> 5,10-Methylenetetrahydrofolate + NADH + H+ (R07168, EC 1.5.1.54). Catalysed by methylenetetrahydrofolate reductase (NADH): metF (JQC75_16235).
Fumarate <=> Succinate. Succinate + 2 Ferricytochrome c <=> Fumarate + 2 Ferrocytochrome c (R13137, EC 1.3.2.4). Catalysed by fumarate reductase (cytochrome): JQC75_02835.
Acetate => Acetyl-CoA. ATP + Acetate + CoA <=> AMP + Diphosphate + Acetyl-CoA (R00235, EC 6.2.1.1). Catalysed by acetyl-CoA synthetase: acs (JQC75_10625).

Modules complete in this genome:
Phosphate acetyltransferase-acetate kinase pathway, acetyl-CoA => acetate (M00579)
